# Phytohormone action > ethylene > perception and signal transduction > EIN2-stabilizing factor (MHZ3)

Organism: Daucus carota
Source: MapMan bin assignment (PLAZA 5.0)

Genes assigned to this bin (2):
- DCAR_019524
- DCAR_020966

Identifier: 11.5.2.7
Parent bin: Phytohormone action > ethylene > perception and signal transduction
